A KEGG organism pathway
Organism: Klebsiella pneumoniae subsp. pneumoniae KPNIH30 (Prokaryotes > Bacteria > Enterobacteria > Klebsiella)
Genes are placed on KEGG's reference pathway by orthology. The organism may not use every step.

[Genes]
* rnc (KPNIH30_20020): ribonuclease III [K03685; EC 3.1.26.3]
* KPNIH30_02215: oligoribonuclease [K13288; EC 3.1.-.-]

This pathway is Ribosome biogenesis in eukaryotes - Klebsiella pneumoniae subsp. pneumoniae KPNIH30.
KEGG pathway kpw03008
Class: Genetic Information Processing > Translation
